Polyketide sugar unit biosynthesis - Dehalobacter restrictus
KEGG pathway drs00523
Organism: Dehalobacter restrictus (Prokaryotes > Bacteria > Clostridia > Dehalobacter)
Genes are placed on KEGG's reference pathway by orthology. The organism may not use every step.
Class: Metabolism > Metabolism of terpenoids and polyketides

dTDP-L-Rha biosynthesis, Glc-1P => dTDP-L-Rha (module M00793, partly present)
Step 1: D-Glucose 1-phosphate => dTDP-glucose. dTTP + D-Glucose 1-phosphate <=> Diphosphate + dTDP-glucose (R02328, EC 2.7.7.24). Catalysed by glucose-1-phosphate thymidylyltransferase: DEHRE_11700.
Step 2: dTDP-glucose => dTDP-4-oxo-6-deoxy-D-glucose. dTDP-glucose <=> dTDP-4-oxo-6-deoxy-D-glucose + H2O (R06513, EC 4.2.1.46). Catalysed by dTDP-glucose 4,6-dehydratase: DEHRE_11695.
Step 3: dTDP-4-oxo-6-deoxy-D-glucose => dTDP-4-dehydro-beta-L-rhamnose. Reaction R06514. No gene is listed for this step.
Step 4: dTDP-4-dehydro-beta-L-rhamnose => dTDP-L-rhamnose. Reaction R02777. No gene is listed for this step.
